A KEGG organism pathway
Organism: Candidatus Pinguicoccus supinus (Prokaryotes > Bacteria > Verrucomicrobiota > Pinguicoccus)
Genes are placed on KEGG's reference pathway by orthology. The organism may not use every step.
Only part of this genome's gene assignments is listed here.

## Genes
* groL (E5P55_00005): chaperonin GroEL [K04077; EC 5.6.1.7]

This pathway is Integrated stress response (ISR) signaling pathway - Candidatus Pinguicoccus supinus.
KEGG pathway psup04156
Class: Cellular Processes > Cell growth and death
